One subsystem of AGORA2 Mesorhizobium loti MAFF303099, a genome-scale metabolic model of Mesorhizobium loti MAFF303099, version 2.01: 9 reactions and 13 genes.
Reactions are grouped by the subsystem they have in other AGORA2 strains.

1. N-acetylglutamate synthase, EC 2.3.1.1
   Acetyl-CoA + L-glutamate => N-acetyl-L-glutamate(2-) + CoA + H+  (cytoplasm)
   Genes: 266835.9.2754_19_1.peg or 266835.9.2754_19_1.peg

2. Acetylornithine deacetylase, reversible, EC 3.5.1.14, 3.5.1.16
   N(2)-acetyl-L-ornithine + H2O <=> Acetate + Ornithine  (cytoplasm)
   Genes: 266835.9.1021.peg or 266835.9.1021.peg or 266835.9.4388.peg or 266835.9.4487.peg or 266835.9.4862_14.peg

3. L Citrulline N5 carbamoyldihydrolase
   L-citrulline + H2O + 2 H+ <=> CO2 + Ammonium + Ornithine  (cytoplasm)
   Genes: g.571.peg.6548

4. ornithine carbamoyltransferase, EC 2.1.3.3
   Carbamoyl phosphate + Ornithine <=> L-citrulline + H+ + phosphate  (cytoplasm)
   Genes: 266835.9.4488_21.peg

5. Ornithine Decarboxylase, EC 4.1.1.17
   H+ + Ornithine => CO2 + Putrescine  (cytoplasm)
   Genes: g.571.peg.1539

6. Spermidine Synthase, EC 2.5.1.16
   S-Adenosylmethioninamine + Putrescine => 5-Methylthioadenosine + H+ + Spermidine  (cytoplasm)
   Genes: g.571.peg.1627

7. N-acetyl-g-glutamyl-phosphate reductase, EC 1.2.1.38
   2-acetamido-5-oxopentanoate + NADP+ + phosphate <=> N-acetyl-L-gamma-glutamyl phosphate(3-) + H+ + NADPH  (cytoplasm)
   Genes: 266835.9.3490_5.peg or 266835.9.3811.peg

8. Arginase, EC 3.5.3.1
   L-arginine + H2O => Ornithine + Urea  (cytoplasm)
   Genes: g.571.peg.4293 or g.571.peg.3233

9. L-Glutamate 5-Semialdehyde Dehydratase (Spontaneous)
   L-Glutamate 5-semialdehyde => 1-Pyrroline-5-carboxylate + H2O + H+  (cytoplasm)

Subsystem: Urea cycle